GDP-L-fucose biosynthesis via de novo pathway in Fodinibius salipaludis

Class: Nucleotide-sugar biosynthesis. Proteins placed by automatic annotation (unreviewed entries).

Sub-pathway: GDP-L-fucose from GDP-alpha-D-mannose
Step 2 of 2: GDP-L-fucose synthase (EC 1.1.1.271). Genes: fcl (CK503_14310, A0A2A2G7P0), fcl (CK503_13555, A0A2A2G7T0)
  GDP-beta-L-fucose + NADP(+) = GDP-4-dehydro-alpha-D-rhamnose + NADPH + H(+) [RHEA:18885]
